A KEGG organism pathway
Organism: Sturnus vulgaris (common starling) (Eukaryotes > Animals > Birds > Passeriformes)
The steps and any description are KEGG's general ones. This genome's genes are matched to them by orthology.

Reaction sequence 1
Step 1: 1-Phosphatidyl-D-myo-inositol => 1-Phosphatidyl-1D-myo-inositol 4-phosphate. ATP + 1-Phosphatidyl-D-myo-inositol <=> ADP + 1-Phosphatidyl-1D-myo-inositol 4-phosphate (R03361, EC 2.7.1.67). Catalysed by phosphatidylinositol 4-kinase A: PI4KA (106864865); phosphatidylinositol 4-kinase type 2: PI4K2A (106859021), PI4K2B (106862476); phosphatidylinositol 4-kinase B: PI4KB (106863781).
Step 2: 1-Phosphatidyl-1D-myo-inositol 4-phosphate => 1-Phosphatidyl-D-myo-inositol 4,5-bisphosphate. ATP + 1-Phosphatidyl-1D-myo-inositol 4-phosphate <=> ADP + 1-Phosphatidyl-D-myo-inositol 4,5-bisphosphate (R03469, EC 2.7.1.68). Catalysed by 1-phosphatidylinositol-4-phosphate 5-kinase: PIP5K1B (106849152), PIP5K1C (106857990), PIP5K1A (106863783).
Step 3: 1-Phosphatidyl-D-myo-inositol 4,5-bisphosphate => D-myo-Inositol 1,4,5-trisphosphate. 1-Phosphatidyl-D-myo-inositol 4,5-bisphosphate + H2O <=> D-myo-Inositol 1,4,5-trisphosphate + 1,2-Diacyl-sn-glycerol (R03435, EC 3.1.4.11). Catalysed by phosphatidylinositol phospholipase C, gamma-1: 106855621, PLCG1 (106857738); phosphatidylinositol phospholipase C, delta: PLCD1 (106851594), PLCD3 (106858228), PLCD4 (106860321); phosphatidylinositol phospholipase C, beta: PLCB2 (106854762), PLCB4 (106865172), PLCB1 (106865174); phosphatidylinositol phospholipase C, gamma-2: PLCG2 (106852067); phosphatidylinositol phospholipase C, epsilon: PLCE1 (106852611); phosphatidylinositol phospholipase C, zeta: PLCZ1 (106849362); phosphatidylinositol phospholipase C, eta: PLCH2 (106857699), PLCH1 (106859088).
Step 4: D-myo-Inositol 1,4,5-trisphosphate => 1D-myo-Inositol 1,3,4,5-tetrakisphosphate. ATP + D-myo-Inositol 1,4,5-trisphosphate <=> ADP + 1D-myo-Inositol 1,3,4,5-tetrakisphosphate (R03433, EC 2.7.1.127). Catalysed by 1D-myo-inositol-triphosphate 3-kinase: ITPKA (106848981), ITPKB (106853913).

Reaction sequence 2
Step 1: 1D-myo-Inositol 1,3,4,5-tetrakisphosphate => 1D-myo-Inositol 1,3,4-trisphosphate. 1D-myo-Inositol 1,3,4,5-tetrakisphosphate + H2O <=> 1D-myo-Inositol 1,3,4-trisphosphate + Orthophosphate (R03430, EC 3.1.3.56). Catalysed by inositol polyphosphate 5-phosphatase INPP5A: INPP5A (106861935); inositol polyphosphate 5-phosphatase INPP5J/K: INPP5K (106853393), INPP5J (106864991).
Step 2: 1D-myo-Inositol 1,3,4-trisphosphate => D-myo-Inositol 3,4-bisphosphate. 1D-myo-Inositol 1,3,4-trisphosphate + H2O <=> D-myo-Inositol 3,4-bisphosphate + Orthophosphate (R03427, EC 3.1.3.57). Catalysed by inositol polyphosphate 1-phosphatase: INPP1 (106863801).
Step 3: D-myo-Inositol 3,4-bisphosphate => 1D-myo-Inositol 3-phosphate. D-myo-Inositol 3,4-bisphosphate + H2O <=> 1D-myo-Inositol 3-phosphate + Orthophosphate (R04372, EC 3.1.3.66). Catalysed by inositol polyphosphate-4-phosphatase: INPP4B (106854829), INPP4A (106863265).
Step 4: 1D-myo-Inositol 3-phosphate => myo-Inositol. 1D-myo-Inositol 3-phosphate + H2O <=> myo-Inositol + Orthophosphate (R01187, EC 3.1.3.25). Catalysed by myo-inositol-1(or 4)-monophosphatase: IMPA1 (106849845), IMPA2 (106849968).

Reaction sequence 3
Step 1: 1D-myo-Inositol 1,3,4-trisphosphate => 1D-myo-Inositol 1,3,4,6-tetrakisphosphate. ATP + 1D-myo-Inositol 1,3,4-trisphosphate <=> ADP + 1D-myo-Inositol 1,3,4,6-tetrakisphosphate (R03429, EC 2.7.1.159). Catalysed by inositol-1,3,4-trisphosphate 5/6-kinase / inositol-tetrakisphosphate 1-kinase: ITPK1 (106858038).
Step 2: 1D-myo-Inositol 1,3,4,6-tetrakisphosphate => 1D-myo-Inositol 1,3,4,5,6-pentakisphosphate. ATP + 1D-myo-Inositol 1,3,4,6-tetrakisphosphate <=> ADP + 1D-myo-Inositol 1,3,4,5,6-pentakisphosphate (R03478, EC 2.7.1.140). Catalysed by inositol-polyphosphate multikinase: IPMK (106863668).
Step 3: 1D-myo-Inositol 1,3,4,5,6-pentakisphosphate => Phytic acid. Phytic acid + ADP <=> 1D-myo-Inositol 1,3,4,5,6-pentakisphosphate + ATP (R05202, EC 2.7.1.158). Catalysed by inositol-pentakisphosphate 2-kinase: IPPK (106849258).

Further reactions
  1-Phosphatidyl-D-myo-inositol => Inositol 1-phosphate. 1-Phosphatidyl-D-myo-inositol + H2O <=> Inositol 1-phosphate + 1,2-Diacyl-sn-glycerol (R03332, EC 3.1.4.11, 4.6.1.13). Catalysed by phosphatidylinositol phospholipase C, gamma-1: 106855621, PLCG1; 1-phosphatidylinositol phosphodiesterase: 106852224; phosphatidylinositol phospholipase C, delta: PLCD1, PLCD3, PLCD4; phosphatidylinositol phospholipase C, beta: PLCB2, PLCB4, PLCB1; phosphatidylinositol phospholipase C, gamma-2: PLCG2; phosphatidylinositol phospholipase C, epsilon: PLCE1; phosphatidylinositol phospholipase C, zeta: PLCZ1; phosphatidylinositol phospholipase C, eta: PLCH2, PLCH1.
  Inositol 1-phosphate => myo-Inositol. Inositol 1-phosphate + H2O <=> myo-Inositol + Orthophosphate (R01185, EC 3.1.3.25). Catalysed by myo-inositol-1(or 4)-monophosphatase: IMPA1, IMPA2.
  3-Oxopropanoate => Acetyl-CoA. 3-Oxopropanoate + CoA + NAD+ <=> Acetyl-CoA + CO2 + NADH + H+ (R00705, EC 1.2.1.18, 1.2.1.27). Catalysed by malonate-semialdehyde dehydrogenase (acetylating) / methylmalonate-semialdehyde dehydrogenase: ALDH6A1 (106861804).
  3-Oxopropanoate => Acetyl-CoA. 3-Oxopropanoate + CoA + NADP+ <=> Acetyl-CoA + CO2 + NADPH + H+ (R00706, EC 1.2.1.18). Catalysed by malonate-semialdehyde dehydrogenase (acetylating) / methylmalonate-semialdehyde dehydrogenase: ALDH6A1.
  Glycerone phosphate => D-Glyceraldehyde 3-phosphate. D-Glyceraldehyde 3-phosphate <=> Glycerone phosphate (R01015, EC 5.3.1.1). Catalysed by triosephosphate isomerase (TIM): TPI1 (106857888).
  myo-Inositol => D-Glucuronate. myo-Inositol + Oxygen <=> D-Glucuronate + H2O (R01184, EC 1.13.99.1). Catalysed by inositol oxygenase: MIOX (106862006).
  1-Phosphatidyl-D-myo-inositol => 1-Phosphatidyl-1D-myo-inositol 3-phosphate. ATP + 1-Phosphatidyl-D-myo-inositol <=> ADP + 1-Phosphatidyl-1D-myo-inositol 3-phosphate (R03362, EC 2.7.1.137, 2.7.1.154). Catalysed by phosphatidylinositol 3-kinase: PIK3C3 (106865028); phosphatidylinositol-4-phosphate 3-kinase: PIK3C2G (106849361), PIK3C2B (106850913), PIK3C2A (106853208).
  1-Phosphatidyl-1D-myo-inositol 3-phosphate => 1-Phosphatidyl-D-myo-inositol. 1-Phosphatidyl-1D-myo-inositol 3-phosphate + H2O <=> 1-Phosphatidyl-D-myo-inositol + Orthophosphate (R03363, EC 3.1.3.64, 3.1.3.67). Catalysed by myotubularin: MTM1 (106856294); phosphatidylinositol-3,4,5-trisphosphate 3-phosphatase and dual-specificity protein phosphatase PTEN: PTEN (106856712).
  Phosphatidylinositol-3,4,5-trisphosphate => 1-Phosphatidyl-D-myo-inositol 4,5-bisphosphate. Phosphatidylinositol-3,4,5-trisphosphate + H2O <=> 1-Phosphatidyl-D-myo-inositol 4,5-bisphosphate + Orthophosphate (R04513, EC 3.1.3.67). Catalysed by phosphatidylinositol-3,4,5-trisphosphate 3-phosphatase and dual-specificity protein phosphatase PTEN: PTEN.
  1-Phosphatidyl-D-myo-inositol 4,5-bisphosphate => 1-Phosphatidyl-1D-myo-inositol 4-phosphate. 1-Phosphatidyl-D-myo-inositol 4,5-bisphosphate + H2O <=> 1-Phosphatidyl-1D-myo-inositol 4-phosphate + Orthophosphate (R04404, EC 3.1.3.36). Catalysed by inositol polyphosphate 5-phosphatase INPP5B/F: INPP5B (106856159), OCRL (106862170); inositol polyphosphate 5-phosphatase INPP5E: INPP5E (106855429); synaptojanin: SYNJ2 (106863327), SYNJ1 (106864120).
  1-Phosphatidyl-1D-myo-inositol 4-phosphate => 1-Phosphatidyl-1D-myo-inositol 3,4-bisphosphate. ATP + 1-Phosphatidyl-1D-myo-inositol 4-phosphate <=> ADP + 1-Phosphatidyl-1D-myo-inositol 3,4-bisphosphate (R05795, EC 2.7.1.154). Catalysed by phosphatidylinositol-4-phosphate 3-kinase: PIK3C2G, PIK3C2B, PIK3C2A.
  1-Phosphatidyl-1D-myo-inositol 3,4-bisphosphate => 1-Phosphatidyl-1D-myo-inositol 3-phosphate. 1-Phosphatidyl-1D-myo-inositol 3,4-bisphosphate + H2O <=> 1-Phosphatidyl-1D-myo-inositol 3-phosphate + Orthophosphate (R07299, EC 3.1.3.66). Catalysed by inositol polyphosphate-4-phosphatase: INPP4B, INPP4A.
  1-Phosphatidyl-1D-myo-inositol 3-phosphate => 1-Phosphatidyl-1D-myo-inositol 3,5-bisphosphate. ATP + 1-Phosphatidyl-1D-myo-inositol 3-phosphate <=> ADP + 1-Phosphatidyl-1D-myo-inositol 3,5-bisphosphate (R05802, EC 2.7.1.150). Catalysed by 1-phosphatidylinositol-3-phosphate 5-kinase: PIKFYVE (106855534).
  1-Phosphatidyl-1D-myo-inositol 3,5-bisphosphate => 1-Phosphatidyl-1D-myo-inositol 5-phosphate. 1-Phosphatidyl-1D-myo-inositol 3,5-bisphosphate + H2O <=> 1-Phosphatidyl-1D-myo-inositol 5-phosphate + Orthophosphate (R10928, EC 3.1.3.95). Catalysed by myotubularin: MTM1; myotubularin-related protein 1/2: MTMR2 (106853971), MTMR1 (106856293); myotubularin-related protein 3/4: MTMR4 (106856270), MTMR3 (106864973); myotubularin-related protein 6/7/8: MTMR7 (106851488), MTMR8 (106853750), MTMR6 (106855216); myotubularin-related protein 14: MTMR14 (106850842).
  1-Phosphatidyl-1D-myo-inositol 5-phosphate => 1-Phosphatidyl-D-myo-inositol 4,5-bisphosphate. ATP + 1-Phosphatidyl-1D-myo-inositol 5-phosphate <=> ADP + 1-Phosphatidyl-D-myo-inositol 4,5-bisphosphate (R05803, EC 2.7.1.149). Catalysed by 1-phosphatidylinositol-5-phosphate 4-kinase: PIP4K2A (106856674), PIP4K2B (106858591), PIP4K2C (106862677).
  1-Phosphatidyl-D-myo-inositol 4,5-bisphosphate => Phosphatidylinositol-3,4,5-trisphosphate. ATP + 1-Phosphatidyl-D-myo-inositol 4,5-bisphosphate <=> ADP + Phosphatidylinositol-3,4,5-trisphosphate (R04545, EC 2.7.1.153). Catalysed by phosphatidylinositol-4,5-bisphosphate 3-kinase catalytic subunit alpha/beta/delta: PIK3CB (106849578), PIK3CA (106850308), PIK3CD (106858869); phosphatidylinositol-4,5-bisphosphate 3-kinase catalytic subunit gamma: PIK3CG (106848832).
  Phosphatidylinositol-3,4,5-trisphosphate => 1-Phosphatidyl-1D-myo-inositol 3,4-bisphosphate. Phosphatidylinositol-3,4,5-trisphosphate + H2O <=> 1-Phosphatidyl-1D-myo-inositol 3,4-bisphosphate + Orthophosphate (R09827, EC 3.1.3.36, 3.1.3.86). Catalysed by inositol polyphosphate 5-phosphatase INPP5B/F: INPP5B, OCRL; phosphatidylinositol-3,4,5-trisphosphate 5-phosphatase 1: INPP5D (106855114); phosphatidylinositol-3,4,5-trisphosphate 5-phosphatase 2: INPPL1 (106856572), 106859050; inositol polyphosphate 5-phosphatase INPP5E: INPP5E; synaptojanin: SYNJ2, SYNJ1.
  1-Phosphatidyl-1D-myo-inositol 3,5-bisphosphate => 1-Phosphatidyl-1D-myo-inositol 3-phosphate. 1-Phosphatidyl-1D-myo-inositol 3,5-bisphosphate + H2O <=> 1-Phosphatidyl-1D-myo-inositol 3-phosphate + Orthophosphate (R12124, EC 3.1.3.-). Catalysed by phosphatidylinositol 3,5-bisphosphate 5-phosphatase: FIG4 (106855004).
  1-Phosphatidyl-1D-myo-inositol 4-phosphate => 1-Phosphatidyl-D-myo-inositol. 1-Phosphatidyl-1D-myo-inositol 4-phosphate + H2O <=> 1-Phosphatidyl-D-myo-inositol + Orthophosphate (R11680, EC 3.1.3.-). Catalysed by phosphatidylinositol 4-phosphatase: SACM1L (106861331); phosphatidylinositol 4-phosphatase: INPP5F (106859486).
  D-myo-Inositol 1,4,5-trisphosphate => 1D-myo-Inositol 1,4-bisphosphate. D-myo-Inositol 1,4,5-trisphosphate + H2O <=> 1D-myo-Inositol 1,4-bisphosphate + Orthophosphate (R03394, EC 3.1.3.56). Catalysed by inositol polyphosphate 5-phosphatase INPP5A: INPP5A; inositol polyphosphate 5-phosphatase INPP5J/K: INPP5K, INPP5J.
  1D-myo-Inositol 1,4-bisphosphate => myo-Inositol 4-phosphate. 1D-myo-Inositol 1,4-bisphosphate + H2O <=> myo-Inositol 4-phosphate + Orthophosphate (R03393, EC 3.1.3.57). Catalysed by inositol polyphosphate 1-phosphatase: INPP1.
  myo-Inositol 4-phosphate => myo-Inositol. myo-Inositol 4-phosphate + H2O <=> myo-Inositol + Orthophosphate (R01186, EC 3.1.3.25). Catalysed by myo-inositol-1(or 4)-monophosphatase: IMPA1, IMPA2.
  D-myo-Inositol 1,4,5-trisphosphate => 1D-myo-Inositol 1,4,5,6-tetrakisphosphate. ATP + D-myo-Inositol 1,4,5-trisphosphate <=> ADP + 1D-myo-Inositol 1,4,5,6-tetrakisphosphate (R05800, EC 2.7.1.151). Catalysed by inositol-polyphosphate multikinase: IPMK.
  1D-myo-Inositol 1,4,5,6-tetrakisphosphate => 1D-myo-Inositol 1,3,4,5,6-pentakisphosphate. ATP + 1D-myo-Inositol 1,4,5,6-tetrakisphosphate <=> ADP + 1D-myo-Inositol 1,3,4,5,6-pentakisphosphate (R05801, EC 2.7.1.151). Catalysed by inositol-polyphosphate multikinase: IPMK.
  1D-myo-Inositol 1,3,4,5-tetrakisphosphate => D-myo-Inositol 1,4,5-trisphosphate. 1D-myo-Inositol 1,3,4,5-tetrakisphosphate + H2O <=> D-myo-Inositol 1,4,5-trisphosphate + Orthophosphate (R03434, EC 3.1.3.62). Catalysed by multiple inositol-polyphosphate phosphatase / 2,3-bisphosphoglycerate 3-phosphatase: MINPP1 (106856711).
  1D-myo-Inositol 1,3,4-trisphosphate => 1D-myo-Inositol 1,3,4,5-tetrakisphosphate. ATP + 1D-myo-Inositol 1,3,4-trisphosphate <=> ADP + 1D-myo-Inositol 1,3,4,5-tetrakisphosphate (R03428, EC 2.7.1.159). Catalysed by inositol-1,3,4-trisphosphate 5/6-kinase / inositol-tetrakisphosphate 1-kinase: ITPK1.
  Phytic acid => 1-Diphosinositol pentakisphosphate. ATP + Phytic acid <=> ADP + 1-Diphosinositol pentakisphosphate (R05799, EC 2.7.4.24). Catalysed by inositol-hexakisphosphate/diphosphoinositol-pentakisphosphate 1-kinase: PPIP5K1 (106860121), PPIP5K2 (106863062).
  1-Diphosinositol pentakisphosphate => 1D-myo-Inositol 1,5-bis(diphosphate) 2,3,4,6-tetrakisphosphate. ATP + 1-Diphosinositol pentakisphosphate <=> ADP + 1D-myo-Inositol 1,5-bis(diphosphate) 2,3,4,6-tetrakisphosphate (R10548, EC 2.7.4.21). Catalysed by inositol-hexakisphosphate 5-kinase: IP6K1 (106849249), IP6K3 (106851024), IP6K2 (106861832).
  Phytic acid => 5-PP-InsP5. ATP + Phytic acid <=> ADP + 5-PP-InsP5 (R09087, EC 2.7.4.21). Catalysed by inositol-hexakisphosphate 5-kinase: IP6K1, IP6K3, IP6K2.
  5-PP-InsP5 => 1D-myo-Inositol 1,5-bis(diphosphate) 2,3,4,6-tetrakisphosphate. ATP + 5-PP-InsP5 <=> ADP + 1D-myo-Inositol 1,5-bis(diphosphate) 2,3,4,6-tetrakisphosphate (R08964, EC 2.7.4.24). Catalysed by inositol-hexakisphosphate/diphosphoinositol-pentakisphosphate 1-kinase: PPIP5K1, PPIP5K2.
  D-myo-Inositol 1,3-bisphosphate => Inositol 1-phosphate. D-myo-Inositol 1,3-bisphosphate + H2O <=> Inositol 1-phosphate + Orthophosphate (R03330, EC 3.1.3.64). Catalysed by myotubularin: MTM1.
  1D-myo-Inositol 3,4,5,6-tetrakisphosphate <=> 1D-myo-Inositol 1,3,4,5,6-pentakisphosphate. ATP + 1D-myo-Inositol 3,4,5,6-tetrakisphosphate <=> ADP + 1D-myo-Inositol 1,3,4,5,6-pentakisphosphate (R03479, EC 2.7.1.134). Catalysed by inositol-1,3,4-trisphosphate 5/6-kinase / inositol-tetrakisphosphate 1-kinase: ITPK1.
  D-Glucose 6-phosphate <=> 1D-myo-Inositol 3-phosphate (R07324, EC 5.5.1.4). Catalysed by myo-inositol-1-phosphate synthase: ISYNA1 (106859697).

The pathway described above: Inositol phosphate metabolism - Sturnus vulgaris (common starling)
KEGG pathway svg00562
Class: Metabolism > Carbohydrate metabolism

Modules complete in this genome
  Inositol phosphate metabolism, PI=> PIP2 => Ins(1,4,5)P3 => Ins(1,3,4,5)P4 (M00130)
  Inositol phosphate metabolism, Ins(1,3,4,5)P4 => Ins(1,3,4)P3 => myo-inositol (M00131)
  Inositol phosphate metabolism, Ins(1,3,4)P3 => phytate (M00132)
